Organism: Rathayibacter caricis DSM 15933. Proteins placed by automatic annotation (unreviewed entries).

Sub-pathway: phenylpyruvate from prephenate
Step 1 of 1: prephenate dehydratase (EC 4.2.1.51). Genes: C1I63_09040 (A0A2T4UTW1)
  prephenate + H(+) = 3-phenylpyruvate + CO2 + H2O [RHEA:21648]

Pathway: L-phenylalanine biosynthesis (amino-acid biosynthesis) in Rathayibacter caricis DSM 15933.
